Thymidylate biosynthesis in Niabella soli DSM 19437

Genome GCF_000243115.2 (Bacteroidota); 2 of 7 orthologous groups present.

- Dut, dUTP pyrophosphatase (dUTPase) (COG0756; EC 3.6.1.23): NIASO_RS11055 (WP_008585813.1, 147 aa)
- ThyA, Thymidylate synthase (COG0207; EC 2.1.1.45): NIASO_RS03405 (WP_008583482.1, 270 aa)
Not found in this genome: NrdD (COG1328), Dcd (COG0717), Dut2 (COG4508), ThyX (COG1351), Tmk (COG0125)
